A KEGG organism pathway
Organism: Hymenobacter weizhouensis (Prokaryotes > Bacteria > Bacteroidota > Hymenobacter)
Projected from a reference pathway through KEGG orthologs, so not all of it need apply to this organism.
Only part of this genome's gene assignments is listed here.

## Genes
- pnp (OIS53_04640): polyribonucleotide nucleotidyltransferase [K00962; EC 2.7.7.8]
- ruvC (OIS53_07445): crossover junction endodeoxyribonuclease RuvC [K01159; EC 3.1.21.10]
- dnaG (OIS53_05290): DNA primase [K02316; EC 2.7.7.101]
- polA (OIS53_13245): DNA polymerase I [K02335; EC 2.7.7.7]
- dnaE (OIS53_19465): DNA polymerase III subunit alpha [K02337; EC 2.7.7.7]
- dnaN (OIS53_06905): DNA polymerase III subunit beta [K02338; EC 2.7.7.7]
- dnaX (OIS53_11150): DNA polymerase III subunit gamma/tau [K02343; EC 2.7.7.7]
- sbcD (OIS53_09060): DNA repair protein SbcD/Mre11 [K03547]
- ruvA (OIS53_17285): Holliday junction branch migration protein RuvA [K03550]
- recA (OIS53_18590): recombination protein RecA [K03553]
- recO (OIS53_11805): DNA repair protein RecO (recombination protein O) [K03584]
- recN (OIS53_09895): DNA repair protein RecN (Recombination protein N) [K03631]
- priA (OIS53_00310): primosomal protein N' (replication factor Y) (superfamily II helicase) [K04066; EC 5.6.2.4]
- recJ (OIS53_14565): single-stranded-DNA-specific exonuclease [K07462; EC 3.1.-.-]

Name of this pathway: Homologous recombination - Hymenobacter weizhouensis
KEGG pathway hyu03440
Class: Genetic Information Processing > Replication and repair
